Purine nucleotide biosynthesis in Vibrio proteolyticus NBRC 13287

Class: Purine metabolism. Proteins placed by automatic annotation (unreviewed entries).

Other members. Genes: purR (VPR01S_02_03140, U3BHA0)
